# beta-Lactam resistance - Corynebacterium incognitum
KEGG pathway cik01501
Organism: Corynebacterium incognitum (Prokaryotes > Bacteria > Actinomycetota > Corynebacterium)
Genes are placed on KEGG's reference pathway by orthology. The organism may not use every step.
Only part of this genome's gene assignments is listed here.
Class: Human Diseases > Drug resistance: antimicrobial

The beta-lactam antibiotics are the most widely used group of antibiotics, which exert their effect by interfering with the structural crosslinking of peptidoglycans in bacterial cell walls. Over the past decades, a rapid increase in the number of beta-lactam-resistant clinical isolates is observed. Bacterial resistance to beta-lactam antibiotics can be achieved by any of the following strategies: producing inactivating enzymes called beta-lactamases, altering the beta-lactam targets of penicillin-binding proteins (PBPs), reducing transport of beta-lactams into the periplasmic space via changes in porins, and using the mechanisms for exclusion of beta-lactams by way of efflux pumps. Resistance may result from intrinsic properties of organisms, through gene mutations, and through plasmid- and transposon-specified genes.

Interactions and regulation (reference wiring, genes placed by orthology):
beta-Lactam antibiotics inhibits H0194_02120 [ftsI].

Genes:
H0194_04810: glycoside hydrolase family 3 protein [K01207; EC 3.2.1.52]
H0194_02120: penicillin-binding protein 2 [K03587; EC 3.4.16.4]
